EMBL GEMs Blastochloris viridis ATCC 19567: 4 hydroxyphenylacetate catabolism
Organism: Blastochloris viridis ATCC 19567
6 reactions and 3 genes.
The model file names no subsystems; reactions are grouped by the subsystem or pathway that their identifiers have in BiGG, VMH, KEGG or MetaCyc, so a group may be only a fragment of its pathway.

1. 4 hydroxyphenylacetate 3 monooxygenase FADH2, EC 1.14.14.9
   FADH2 + O2 + 4-Hydroxyphenylacetate => FAD + H2O + 3-4-Dihydroxyphenylacetate  (cytosol)
   Genes: WP_055036636.1

2. 3 4 dihydroxyphenylacetate 2 3 dioxygenase, EC 1.13.11.15
   O2 + 3-4-Dihydroxyphenylacetate => H+ + 2-Hydroxy-5-carboxymethylmuconate-Semialdehyde  (cytosol)

3. 4 hydroxyphenylacetate 3 monooxygenase nadh, EC 1.14.14.9
   H+ + NADH + O2 + 4-Hydroxyphenylacetate => H2O + NAD+ + 3-4-Dihydroxyphenylacetate  (cytosol)
   Genes: WP_055036636.1 or WP_055038682.1

4. 5 carboxy 2 oxohept 3 enedioate decarboxylation
   H+ + 5-Carboxy-2-oxohept-3-enedioate => CO2 + 2-Hydroxyhepta-2-4-dienedioate  (cytosol)
   Genes: WP_055036640.1

5. 2hh24dd hydratase
   H2O + 2-Hydroxyhepta-2-4-dienedioate => 4-Hydroxy-2-ketopimelate  (cytosol)

6. 4h2kpi Lyase, EC 4.1.2.52
   4-Hydroxy-2-ketopimelate => Pyruvate + Succinic semialdehyde  (cytosol)